Pathway: Fatty acid degradation - Gloeobacter kilaueensis
KEGG pathway glj00071
Organism: Gloeobacter kilaueensis (Prokaryotes > Bacteria > Cyanobacteriota > Gloeobacter)
Projected from a reference pathway through KEGG orthologs, so not all of it need apply to this organism.
Class: Metabolism > Lipid metabolism

[Reactions]
- Hexadecanoic acid <=> Palmitoyl-CoA. ATP + Hexadecanoic acid + CoA <=> AMP + Palmitoyl-CoA + Diphosphate (R01280, EC 6.2.1.3). Catalysed by long-chain-fatty-acid---CoA ligase: fadD (GKIL_0252), fadD (GKIL_1651).
- Primary alcohol <=> Aldehyde. Primary alcohol + NAD+ <=> Aldehyde + NADH + H+ (R00623, EC 1.1.1.1). Catalysed by S-(hydroxymethyl)glutathione dehydrogenase / alcohol dehydrogenase: frmA (GKIL_1446); alcohol dehydrogenase, propanol-preferring: adhP (GKIL_0491).

[Modules complete in this genome]
- beta-Oxidation, acyl-CoA synthesis (M00086)
